S-adenosyl-L-methionine biosynthesis in Acinetobacter variabilis

Class: Amino-acid biosynthesis. Proteins placed by automatic annotation (unreviewed entries).

Sub-pathway: S-adenosyl-L-methionine from L-methionine
Step 1 of 1: methionine adenosyltransferase (EC 2.5.1.6). Genes: metK (F969_03437, N9P185)
  L-methionine + ATP + H2O = S-adenosyl-L-methionine + phosphate + diphosphate [RHEA:21080]
